Organism: Halalkalicoccus jeotgali B3. Proteins placed by automatic annotation (unreviewed entries).

Sub-pathway: L-histidine from 5-phospho-alpha-D-ribose 1-diphosphate
Step 1 of 9: ATP phosphoribosyltransferase (EC 2.4.2.17). Genes: hisG (C497_17222, D8J606)
  1-(5-phospho-beta-D-ribosyl)-ATP + diphosphate = 5-phospho-alpha-D-ribose 1-diphosphate + ATP [RHEA:18473]
Step 2 of 9: phosphoribosyl-ATP diphosphatase (EC 3.6.1.31). Genes: hisE (C497_08564, D8J7N3)
  1-(5-phospho-beta-D-ribosyl)-ATP + H2O = 1-(5-phospho-beta-D-ribosyl)-5'-AMP + diphosphate + H(+) [RHEA:22828]
Step 3 of 9: phosphoribosyl-AMP cyclohydrolase (EC 3.5.4.19). Genes: hisI (C497_19092, D8J3V0)
  1-(5-phospho-beta-D-ribosyl)-5'-AMP + H2O = 1-(5-phospho-beta-D-ribosyl)-5-[(5-phospho-beta-D-ribosylamino)methylideneamino]imidazole-4-carboxamide [RHEA:20049]
Step 4 of 9: 1-(5-phosphoribosyl)-5-[(5-phosphoribosylamino)methylideneamino]imidazole-4-carboxamide isomerase (EC 5.3.1.16). Genes: hisA (C497_19112, L9V9Q3)
  1-(5-phospho-beta-D-ribosyl)-5-[(5-phospho-beta-D-ribosylamino)methylideneamino]imidazole-4-carboxamide = 5-[(5-phospho-1-deoxy-D-ribulos-1-ylimino)methylamino]-1-(5-phospho-beta-D-ribosyl)imidazole-4-carboxamide [RHEA:15469]
Step 5 of 9: imidazole glycerol-phosphate synthase (EC 4.3.2.10). Genes: hisF (C497_12781, D8J3X0)
  5-[(5-phospho-1-deoxy-D-ribulos-1-ylimino)methylamino]-1-(5-phospho-beta-D-ribosyl)imidazole-4-carboxamide + L-glutamine = D-erythro-1-(imidazol-4-yl)glycerol 3-phosphate + 5-amino-1-(5-phospho-beta-D-ribosyl)imidazole-4-carboxamide + L-glutamate + H(+) [RHEA:24793]
Step 5 of 9: imidazole glycerol-phosphate synthase (EC 4.3.2.10); glutaminase (EC 3.5.1.2). Genes: hisH (C497_15633, D8J810)
  5-[(5-phospho-1-deoxy-D-ribulos-1-ylimino)methylamino]-1-(5-phospho-beta-D-ribosyl)imidazole-4-carboxamide + L-glutamine = D-erythro-1-(imidazol-4-yl)glycerol 3-phosphate + 5-amino-1-(5-phospho-beta-D-ribosyl)imidazole-4-carboxamide + L-glutamate + H(+) [RHEA:24793]
  L-glutamine + H2O = L-glutamate + NH4(+) [RHEA:15889]
Step 6 of 9: imidazoleglycerol-phosphate dehydratase (EC 4.2.1.19). Genes: hisB (C497_19042, D8J3W0)
  D-erythro-1-(imidazol-4-yl)glycerol 3-phosphate = 3-(imidazol-4-yl)-2-oxopropyl phosphate + H2O [RHEA:11040]
Step 7 of 9: histidinol-phosphate transaminase (EC 2.6.1.9). Genes: hisC (C497_05837, D8J2B4)
  L-histidinol phosphate + 2-oxoglutarate = 3-(imidazol-4-yl)-2-oxopropyl phosphate + L-glutamate [RHEA:23744]
Step 9 of 9: histidinol dehydrogenase (EC 1.1.1.23). Genes: hisD (C497_05487, D8JAT1)
  L-histidinol + 2 NAD(+) + H2O = L-histidine + 2 NADH + 3 H(+) [RHEA:20641]

Pathway: L-histidine biosynthesis (amino-acid biosynthesis) in Halalkalicoccus jeotgali B3.
